A KEGG organism pathway
Organism: Microbacterium fluminis CJ88
Projected from a reference pathway through KEGG orthologs, so not all of it need apply to this organism.
Only part of this genome's gene assignments is listed here.

## Reactions
- Itaconate <=> Itaconyl-CoA. ATP + Itaconate + CoA <=> ADP + Orthophosphate + Itaconyl-CoA (R02404, EC 6.2.1.5). Catalysed by succinyl-CoA synthetase alpha subunit: sucD (ACSJDX_00615); succinyl-CoA synthetase beta subunit: sucC (ACSJDX_00620).

This pathway is C5-Branched dibasic acid metabolism - Microbacterium fluminis CJ88.
KEGG pathway mflm00660
Class: Metabolism > Carbohydrate metabolism
